Protein lipoylation via endogenous pathway in Fodinibius salipaludis

Class: Protein modification. Proteins placed by automatic annotation (unreviewed entries).

Sub-pathway: protein N(6)-(lipoyl)lysine from octanoyl-[acyl-carrier-protein]
Step 1 of 2: lipoyl(octanoyl) transferase (EC 2.3.1.181). Genes: lipB (CK503_03275, A0A2A2GEP3)
  octanoyl-[ACP] + L-lysyl-[protein] = N(6)-octanoyl-L-lysyl-[protein] + holo-[ACP] + H(+) [RHEA:17665]
Step 2 of 2: lipoyl synthase (EC 2.8.1.8). Genes: lipA (CK503_03270, A0A2A2GCF3)
  [[Fe-S] cluster scaffold protein carrying a second [4Fe-4S](2+) cluster] + N(6)-octanoyl-L-lysyl-[protein] + 2 oxidized [2Fe-2S]-[ferredoxin] + 2 S-adenosyl-L-methionine + 4 H(+) = [[Fe-S] cluster scaffold protein] + N(6)-[(R)-dihydrolipoyl]-L-lysyl-[protein] + 4 Fe(3+) + 2 hydrogen sulfide + 2 5'-deoxyadenosine + 2 L-methionine + 2 reduced [2Fe-2S]-[ferredoxin] [RHEA:16585]
